Organism: Flavobacterium crassostreae. Proteins placed by automatic annotation (unreviewed entries).

Sub-pathway: (S)-dihydroorotate from bicarbonate
Step 1 of 3: carbamoyl-phosphate synthase (glutamine-hydrolyzing) (EC 6.3.5.5); glutaminase (EC 3.5.1.2). Genes: carA (LPBF_06550, A0A1B9E3S6)
  hydrogencarbonate + L-glutamine + 2 ATP + H2O = carbamoyl phosphate + L-glutamate + 2 ADP + phosphate + 2 H(+) [RHEA:18633]
  L-glutamine + H2O = L-glutamate + NH4(+) [RHEA:15889]
Step 2 of 3: aspartate carbamoyltransferase (EC 2.1.3.2). Genes: pyrB (LPBF_09395, A0A1B9DYR4)
  carbamoyl phosphate + L-aspartate = N-carbamoyl-L-aspartate + phosphate + H(+) [RHEA:20013]

Sub-pathway: UMP from orotate
Step 1 of 2: orotate phosphoribosyltransferase (EC 2.4.2.10). Genes: pyrE (LPBF_01365, A0A1B9E9N3)
  orotidine 5'-phosphate + diphosphate = orotate + 5-phospho-alpha-D-ribose 1-diphosphate [RHEA:10380]
Step 2 of 2: orotidine-5'-phosphate decarboxylase (EC 4.1.1.23). Genes: pyrF (LPBF_02390, A0A1B9E8Y2)
  orotidine 5'-phosphate + H(+) = UMP + CO2 [RHEA:11596]

Pathway: UMP biosynthesis via de novo pathway (pyrimidine metabolism) in Flavobacterium crassostreae.
